Organism: Acinetobacter tandoii DSM 14970 = CIP 107469. Proteins placed by automatic annotation (unreviewed entries).

Sub-pathway: UDP from UMP (UMPK route)
Step 1 of 1: UMP kinase (EC 2.7.4.22). Genes: pyrH (I593_02685, R9AUI5)
  UMP + ATP = UDP + ADP [RHEA:24400]

Sub-pathway: CTP from UDP
Step 2 of 2: CTP synthase (glutamine hydrolyzing) (EC 6.3.4.2). Genes: pyrG (I593_02733, R9AV57)
  UTP + L-glutamine + ATP + H2O = CTP + L-glutamate + ADP + phosphate + 2 H(+) [RHEA:26426]
  UTP + NH4(+) + ATP = CTP + ADP + phosphate + 2 H(+) [RHEA:16597]
  L-glutamine + H2O = L-glutamate + NH4(+) [RHEA:15889]

Pathway: CTP biosynthesis via de novo pathway (pyrimidine metabolism) in Acinetobacter tandoii DSM 14970 = CIP 107469.
